Organism: Glycine max
Source: MapMan bin assignment (MapMan store resource 533)

Genes assigned to this bin (3):
- LOC100526848 (uncharacterized LOC100526848)
- LOC100527908 (uncharacterized LOC100527908)
- LOC100813814 (ADP-ribosylation factor-like protein 5)

MapMan bin: Vesicle trafficking > retrograde trafficking > Coat protein I (COPI) coatomer machinery > coat protein recruiting > ARF-GTPase activities > ARF-GTPase (ARFC1)
Identifier: 22.2.1.2.1.3
Parent bin: Vesicle trafficking > retrograde trafficking > Coat protein I (COPI) coatomer machinery > coat protein recruiting > ARF-GTPase activities
